A KEGG organism pathway
Organism: Papaver somniferum (opium poppy) (Eukaryotes > Plants > Eudicots > Poppy family)
Genes are placed on KEGG's reference pathway by orthology. The organism may not use every step.

Reaction sequence 1
1. Naringenin => Dihydrokaempferol. Naringenin + 2-Oxoglutarate + Oxygen <=> Dihydrokaempferol + Succinate + CO2 (R02444, EC 1.14.11.9). Catalysed by naringenin 3-dioxygenase: 113288864, 113290254.
2. Dihydrokaempferol => cis-3,4-Leucopelargonidin. cis-3,4-Leucopelargonidin + NADP+ <=> Dihydrokaempferol + NADPH + H+ (R03123, EC 1.1.1.219). Catalysed by bifunctional dihydroflavonol 4-reductase/flavanone 4-reductase: 113333459, 113345760.
3. cis-3,4-Leucopelargonidin => Pelargonidin. cis-3,4-Leucopelargonidin + 2-Oxoglutarate + Oxygen <=> Pelargonidin + Succinate + CO2 + 2 H2O (R04276, EC 1.14.20.4). Catalysed by anthocyanidin synthase: 113275014, 113304591.

Reaction sequence 2
1. p-Coumaroyl-CoA => Isoliquiritigenin. p-Coumaroyl-CoA + 3 Malonyl-CoA + NADPH + H+ <=> Isoliquiritigenin + 4 CoA + 3 CO2 + NADP+ + H2O (R06568, EC 2.3.1.170). Catalysed by chalcone synthase: 113271507, 113271508, 113281217, 113345230, 113348195, 113349173, 113360844.
2. Isoliquiritigenin <=> Liquiritigenin (R06556, EC 5.5.1.6). Catalysed by chalcone isomerase: 113279556, 113283679, 113283681, 113283682, 113309592, 113321401, 113323639, 113345156, 113345795, 113361812.

Further reactions
* Naringenin => Eriodictyol. Naringenin + [Reduced NADPH---hemoprotein reductase] + Oxygen <=> Eriodictyol + [Oxidized NADPH---hemoprotein reductase] + H2O (R02442, EC 1.14.14.82). Catalysed by flavonoid 3'-monooxygenase: 113275817, 113314103, 113323649.
* Eriodictyol => Taxifolin. Eriodictyol + 2-Oxoglutarate + Oxygen <=> Taxifolin + Succinate + CO2 (R03640, EC 1.14.11.9). Catalysed by naringenin 3-dioxygenase: 113288864, 113290254.
* Taxifolin => Quercetin. Taxifolin + 2-Oxoglutarate + Oxygen <=> Quercetin + Succinate + CO2 + H2O (R02160, EC 1.14.20.6). Catalysed by flavonol synthase: 113346311, 113346474, 113346476, 113356202, 113356203, 113361278.
* Taxifolin => Leucocyanidin. Leucocyanidin + NADP+ <=> Taxifolin + NADPH + H+ (R03636, EC 1.1.1.219). Catalysed by bifunctional dihydroflavonol 4-reductase/flavanone 4-reductase: 113333459, 113345760.
* Leucocyanidin => Cyanidin. Cyanidin + Succinate + CO2 + 2 H2O <=> Leucocyanidin + 2-Oxoglutarate + Oxygen + H+ (R05036, EC 1.14.20.4). Catalysed by anthocyanidin synthase: 113275014, 113304591.
* Cyanidin => (-)-Epicatechin. (-)-Epicatechin + 2 NADP+ <=> Cyanidin + 2 NADPH + H+ (R06542, EC 1.3.1.77). Catalysed by anthocyanidin reductase: 113318553, 113348609.
* Leucocyanidin => Taxifolin. Leucocyanidin + 2-Oxoglutarate + Oxygen <=> Taxifolin + Succinate + CO2 + H2O (R05723, EC 1.14.20.4). Catalysed by anthocyanidin synthase: 113275014, 113304591.
* Dihydromyricetin => Leucodelphinidin. Leucodelphinidin + NADP+ <=> Dihydromyricetin + NADPH + H+ (R05038, EC 1.1.1.219). Catalysed by bifunctional dihydroflavonol 4-reductase/flavanone 4-reductase: 113333459, 113345760.
* Leucodelphinidin => Delphinidin. Delphinidin + Succinate + CO2 + 2 H2O <=> Leucodelphinidin + 2-Oxoglutarate + Oxygen + H+ (R05037, EC 1.14.20.4). Catalysed by anthocyanidin synthase: 113275014, 113304591.
* Delphinidin => (-)-Epigallocatechin. (-)-Epigallocatechin + 2 NADP+ <=> Delphinidin + 2 NADPH + H+ (R06543, EC 1.3.1.77). Catalysed by anthocyanidin reductase: 113318553, 113348609.
* Leucodelphinidin => (+)-Gallocatechin. Leucodelphinidin + NADPH + H+ <=> (+)-Gallocatechin + NADP+ + H2O (R06533, EC 1.17.1.3). Catalysed by leucoanthocyanidin reductase: 113273916, 113277573.
* Dihydromyricetin => Myricetin. Dihydromyricetin + 2-Oxoglutarate + Oxygen <=> Myricetin + Succinate + CO2 + H2O (R06539, EC 1.14.20.6). Catalysed by flavonol synthase: 113346311, 113346474, 113346476, 113356202, 113356203, 113361278.
* Leucocyanidin => (+)-Catechin. Leucocyanidin + NADPH + H+ <=> (+)-Catechin + NADP+ + H2O (R06532, EC 1.17.1.3). Catalysed by leucoanthocyanidin reductase: 113273916, 113277573.
* Eriodictyol => Luteoforol. Luteoforol + NADP+ <=> Eriodictyol + NADPH + H+ (R04901, EC 1.1.1.234). Catalysed by bifunctional dihydroflavonol 4-reductase/flavanone 4-reductase: 113333459, 113345760.
* Pentahydroxyflavanone => Dihydromyricetin. Pentahydroxyflavanone + 2-Oxoglutarate + Oxygen <=> Dihydromyricetin + Succinate + CO2 (R05039, EC 1.14.11.9). Catalysed by naringenin 3-dioxygenase: 113288864, 113290254.
* Apigenin => Luteolin. Apigenin + [Reduced NADPH---hemoprotein reductase] + Oxygen <=> Luteolin + [Oxidized NADPH---hemoprotein reductase] + H2O (R06537, EC 1.14.14.82). Catalysed by flavonoid 3'-monooxygenase: 113275817, 113314103, 113323649.
* Naringenin => Apiforol. Naringenin + NADPH + H+ <=> Apiforol + NADP+ (R06610, EC 1.1.1.234). Catalysed by bifunctional dihydroflavonol 4-reductase/flavanone 4-reductase: 113333459, 113345760.
* Dihydrokaempferol => Taxifolin. Dihydrokaempferol + [Reduced NADPH---hemoprotein reductase] + Oxygen <=> Taxifolin + [Oxidized NADPH---hemoprotein reductase] + H2O (R03124, EC 1.14.14.82). Catalysed by flavonoid 3'-monooxygenase: 113275817, 113314103, 113323649.
* Dihydrokaempferol => Kaempferol. Dihydrokaempferol + 2-Oxoglutarate + Oxygen <=> Kaempferol + Succinate + CO2 + H2O (R03126, EC 1.14.20.6). Catalysed by flavonol synthase: 113346311, 113346474, 113346476, 113356202, 113356203, 113361278.
* Kaempferol => Quercetin. Kaempferol + [Reduced NADPH---hemoprotein reductase] + Oxygen <=> Quercetin + [Oxidized NADPH---hemoprotein reductase] + H2O (R06538, EC 1.14.14.82). Catalysed by flavonoid 3'-monooxygenase: 113275817, 113314103, 113323649.
* cis-3,4-Leucopelargonidin => Dihydrokaempferol. cis-3,4-Leucopelargonidin + 2-Oxoglutarate + Oxygen <=> Dihydrokaempferol + Succinate + CO2 + H2O (R06540, EC 1.14.20.4). Catalysed by anthocyanidin synthase: 113275014, 113304591.
* cis-3,4-Leucopelargonidin => Afzelechin. cis-3,4-Leucopelargonidin + NADPH + H+ <=> Afzelechin + NADP+ + H2O (R06615, EC 1.17.1.3). Catalysed by leucoanthocyanidin reductase: 113273916, 113277573.
* Pelargonidin => (-)-Epiafzelechin. (-)-Epiafzelechin + 2 NADP+ <=> Pelargonidin + 2 NADPH + H+ (R06541, EC 1.3.1.77). Catalysed by anthocyanidin reductase: 113318553, 113348609.
* p-Coumaroyl-CoA => Naringenin chalcone. p-Coumaroyl-CoA + 3 Malonyl-CoA <=> Naringenin chalcone + 4 CoA + 3 CO2 (R01613, EC 2.3.1.74). Catalysed by chalcone synthase: 113271507, 113271508, 113281217, 113345230, 113348195, 113349173, 113360844.
* Naringenin chalcone => Naringenin. Naringenin <=> Naringenin chalcone (R02446, EC 5.5.1.6). Catalysed by chalcone isomerase: 113279556, 113283679, 113283681, 113283682, 113309592, 113321401, 113323639, 113345156, 113345795, 113361812.
* p-Coumaroyl-CoA => 4-Coumaroylshikimate. p-Coumaroyl-CoA + Shikimate <=> CoA + 4-Coumaroylshikimate (R02416, EC 2.3.1.133). Catalysed by shikimate O-hydroxycinnamoyltransferase: 113274602, 113278289, 113299341, 113323848, 113328720, 113329080, 113339443, 113339791, 113339843, 113341730, 113342669, 113344094, 113352701, 113358604.
* 4-Coumaroylshikimate => 5-O-Caffeoylshikimic acid. 4-Coumaroylshikimate + [Reduced NADPH---hemoprotein reductase] + Oxygen <=> 5-O-Caffeoylshikimic acid + [Oxidized NADPH---hemoprotein reductase] + H2O (R06582, EC 1.14.14.96). Catalysed by 5-O-(4-coumaroyl)-D-quinate 3'-monooxygenase: 113298939, 113358675.
* 5-O-Caffeoylshikimic acid => Caffeoyl-CoA. 5-O-Caffeoylshikimic acid + CoA <=> Caffeoyl-CoA + Shikimate (R07433, EC 2.3.1.133). Catalysed by shikimate O-hydroxycinnamoyltransferase: 113274602, 113278289, 113299341, 113323848, 113328720, 113329080, 113339443, 113339791, 113339843, 113341730, 113342669, 113344094, 113352701, 113358604.
* Caffeoyl-CoA => Feruloyl-CoA. S-Adenosyl-L-methionine + Caffeoyl-CoA <=> S-Adenosyl-L-homocysteine + Feruloyl-CoA (R01942, EC 2.1.1.104). Catalysed by caffeoyl-CoA O-methyltransferase: 113277235, 113289540, 113298021, 113335757, 113335817, 113347633, 113347951, 113347957, 113347958, 113347959, 113349410, 113349416, 113349417, 113349418, 113352189, 113354106.
* Feruloyl-CoA => Homoeriodictyol chalcone. Feruloyl-CoA + 3 Malonyl-CoA <=> Homoeriodictyol chalcone + 4 CoA + 3 CO2 (R07989, EC 2.3.1.74). Catalysed by chalcone synthase: 113271507, 113271508, 113281217, 113345230, 113348195, 113349173, 113360844.
* Caffeoyl-CoA => Eriodictyol chalcone. Caffeoyl-CoA + 3 Malonyl-CoA <=> Eriodictyol chalcone + 4 CoA + 3 CO2 (R07988, EC 2.3.1.74). Catalysed by chalcone synthase: 113271507, 113271508, 113281217, 113345230, 113348195, 113349173, 113360844.
* p-Coumaroyl-CoA => p-Coumaroyl quinic acid. p-Coumaroyl-CoA + Quinate <=> CoA + p-Coumaroyl quinic acid (R07432, EC 2.3.1.133). Catalysed by shikimate O-hydroxycinnamoyltransferase: 113274602, 113278289, 113299341, 113323848, 113328720, 113329080, 113339443, 113339791, 113339843, 113341730, 113342669, 113344094, 113352701, 113358604.
* p-Coumaroyl quinic acid => Chlorogenate. p-Coumaroyl quinic acid + [Reduced NADPH---hemoprotein reductase] + Oxygen <=> Chlorogenate + [Oxidized NADPH---hemoprotein reductase] + H2O (R04342, EC 1.14.14.96). Catalysed by 5-O-(4-coumaroyl)-D-quinate 3'-monooxygenase: 113298939, 113358675.
* Chlorogenate => Caffeoyl-CoA. Caffeoyl-CoA + Quinate <=> CoA + Chlorogenate (R01945, EC 2.3.1.133). Catalysed by shikimate O-hydroxycinnamoyltransferase: 113274602, 113278289, 113299341, 113323848, 113328720, 113329080, 113339443, 113339791, 113339843, 113341730, 113342669, 113344094, 113352701, 113358604.
* Dihydro-4-coumaroyl-CoA => Phloretin. Dihydro-4-coumaroyl-CoA + 3 Malonyl-CoA <=> Phloretin + 4 CoA + 3 CO2 (R12117, EC 2.3.1.74). Catalysed by chalcone synthase: 113271507, 113271508, 113281217, 113345230, 113348195, 113349173, 113360844.
* Butein <=> Butin (R07995, EC 5.5.1.6). Catalysed by chalcone isomerase: 113279556, 113283679, 113283681, 113283682, 113309592, 113321401, 113323639, 113345156, 113345795, 113361812.
* Butin => Fustin. Butin + 2-Oxoglutarate + Oxygen <=> Fustin + Succinate + CO2 (R07997, EC 1.14.11.9). Catalysed by naringenin 3-dioxygenase: 113288864, 113290254.
* Fustin => Fisetinidol-4beta-ol. Fisetinidol-4beta-ol + NADP+ <=> Fustin + NADPH + H+ (R07999, EC 1.1.1.219). Catalysed by bifunctional dihydroflavonol 4-reductase/flavanone 4-reductase: 113333459, 113345760.
* Liquiritigenin => Garbanzol. Liquiritigenin + 2-Oxoglutarate + Oxygen <=> Garbanzol + Succinate + CO2 (R07996, EC 1.14.11.9). Catalysed by naringenin 3-dioxygenase: 113288864, 113290254.
* Garbanzol => 5-Deoxyleucopelargonidin. 5-Deoxyleucopelargonidin + NADP+ <=> Garbanzol + NADPH + H+ (R07998, EC 1.1.1.219). Catalysed by bifunctional dihydroflavonol 4-reductase/flavanone 4-reductase: 113333459, 113345760.
* Garbanzol => Fustin. Garbanzol + [Reduced NADPH---hemoprotein reductase] + Oxygen <=> Fustin + [Oxidized NADPH---hemoprotein reductase] + H2O (R08032, EC 1.14.14.82). Catalysed by flavonoid 3'-monooxygenase: 113275817, 113314103, 113323649.
* Liquiritigenin => Butin. Liquiritigenin + [Reduced NADPH---hemoprotein reductase] + Oxygen <=> Butin + [Oxidized NADPH---hemoprotein reductase] + H2O (R08002, EC 1.14.14.82). Catalysed by flavonoid 3'-monooxygenase: 113275817, 113314103, 113323649.
* Cinnamoyl-CoA => Pinocembrin chalcone. Cinnamoyl-CoA + 3 Malonyl-CoA <=> Pinocembrin chalcone + 4 CoA + 3 CO2 (R07987, EC 2.3.1.74). Catalysed by chalcone synthase: 113271507, 113271508, 113281217, 113345230, 113348195, 113349173, 113360844.
* Pinocembrin chalcone <=> Pinocembrin (R07990, EC 5.5.1.6). Catalysed by chalcone isomerase: 113279556, 113283679, 113283681, 113283682, 113309592, 113321401, 113323639, 113345156, 113345795, 113361812.
* Pinocembrin => Pinobanksin. Pinocembrin + 2-Oxoglutarate + Oxygen <=> Pinobanksin + Succinate + CO2 (R07993, EC 1.14.11.9). Catalysed by naringenin 3-dioxygenase: 113288864, 113290254.
* Pinobanksin => Galangin. Pinobanksin + 2-Oxoglutarate + Oxygen <=> Galangin + Succinate + CO2 + H2O (R08082, EC 1.14.20.6). Catalysed by flavonol synthase: 113346311, 113346474, 113346476, 113356202, 113356203, 113361278.
* Cinnamoyl-CoA => p-Coumaroyl-CoA. Cinnamoyl-CoA + [Reduced NADPH---hemoprotein reductase] + Oxygen <=> p-Coumaroyl-CoA + [Oxidized NADPH---hemoprotein reductase] + H2O (R08815, EC 1.14.14.91). Catalysed by trans-cinnamate 4-monooxygenase: 113310740, 113322609.

Compounds on the reference map, across all species
p-Coumaroyl-CoA; Caffeoyl-CoA; Quercetin; Feruloyl-CoA; Naringenin; Cinnamoyl-CoA; Phloretin; Chlorogenate; Dihydrokaempferol; Fustin; Vitexin; Apigenin; Luteolin; Phlorizin; Taxifolin; Hesperetin; Dihydromyricetin; 4-Coumaroylshikimate; cis-3,4-Leucopelargonidin; Isosakuranetin; Eriodictyol; Kaempferol; Pelargonidin; Cyanidin; Leucocyanidin; Luteoforol; Delphinidin; Leucodelphinidin; Pentahydroxyflavanone; Naringenin chalcone; (+)-Catechin; Butein; Isoliquiritigenin; Naringenin 7-O-beta-D-glucoside; Afzelechin; Butin; (-)-Epicatechin; Fisetinidol-4beta-ol; Garbanzol; Homoeriodictyol; Liquiritigenin; Naringin; Neohesperidin; Pinobanksin; Pinocembrin; Sakuranetin; Chrysin; Galangin; Myricetin; Tricetin; 5-O-Caffeoylshikimic acid; 7,4'-Dihydroxyflavone; Apiforol; (+)-Gallocatechin; (-)-Epiafzelechin; (-)-Epigallocatechin; p-Coumaroyl quinic acid; Eriodictyol chalcone; Pinocembrin chalcone; Homoeriodictyol chalcone; Phlorizin chalcone; 2',4,4',6'-Tetrahydroxychalcone 4'-O-glucoside; 2',3,4,4',6'-Peptahydroxychalcone 4'-O-glucoside; Aureusidin 6-O-glucoside; Bracteatin 6-O-glucoside; 5-Deoxyleucopelargonidin; Desmethylxanthohumol; Xanthohumol; Pinobanksin 3-O-acetate; Pinostrobin; Hesperetin 7-O-glucoside; 8-C-Glucosylnaringenin; Dihydro-4-coumaroyl-CoA; 4-O-Methylxanthohumol

This pathway is Flavonoid biosynthesis - Papaver somniferum (opium poppy).
KEGG pathway psom00941
Class: Metabolism > Biosynthesis of other secondary metabolites

Flavonoids are a major class of plant secondary metabolites that serves a multitude of functions including pigments and antioxidant activity. Flavonoids are synthesized from phenylpropanoid derivatives by condensation with malonyl-CoA. For example, condensation of p-coumaroyl-CoA (C6-C3) with three malonyl-CoA (C3) molecules results in naringenin chalcone with a diphenylpropane (C6-C3-C6) unit, which is converted to naringenin with the flavone (2-phenylchromen-4-one) backbone by conjugate ring closure. These and further modifications yield a variety of structural forms including chalcones, flavanones, dihyroflavonols, and flavans, anthocyanins, flavones and flavonols, and isoflavonoids.

Modules complete in this genome
* Flavanone biosynthesis, phenylalanine => naringenin (M00137)
* Flavonoid biosynthesis, naringenin => pelargonidin (M00138)

Related pathways
* Phenylpropanoid biosynthesis; Anthocyanin biosynthesis; Flavone and flavonol biosynthesis
